alpha-Linolenic acid metabolism - Brevibacillus sedimenti
KEGG pathway ased00592
Organism: Brevibacillus sedimenti (Prokaryotes > Bacteria > Bacilli > Brevibacillus)
Derived from the reference map by orthology, which does not show that the pathway is active here.
Only part of this genome's gene assignments is listed here.
Class: Metabolism > Lipid metabolism

Reactions:
- 3-Oxo-OPC8-CoA => OPC6-CoA. OPC6-CoA + Acetyl-CoA <=> CoA + 3-Oxo-OPC8-CoA (R07891, EC 2.3.1.16). Catalysed by acetyl-CoA acyltransferase: IRT44_02505.
- 3-Oxo-OPC6-CoA => OPC4-CoA. OPC4-CoA + Acetyl-CoA <=> CoA + 3-Oxo-OPC6-CoA (R07895, EC 2.3.1.16). Catalysed by acetyl-CoA acyltransferase: IRT44_02505.
- 3-Oxo-OPC4-CoA => (+)-7-Isojasmonic acid CoA. (+)-7-Isojasmonic acid CoA + Acetyl-CoA <=> CoA + 3-Oxo-OPC4-CoA (R07899, EC 2.3.1.16). Catalysed by acetyl-CoA acyltransferase: IRT44_02505.
